# Chromatin organisation > nucleosome remodeling > ISWI chromatin remodeling complexes > ISWI-CDD complex > component DDW

Organism: Manihot esculenta
Source: MapMan bin assignment (MapMan store resource 540)

Genes assigned to this bin (1):
- LOC110630009 (DDT domain-containing protein DDB_G0282237)

Identifier: 12.4.2.4.2
Parent bin: Chromatin organisation > nucleosome remodeling > ISWI chromatin remodeling complexes > ISWI-CDD complex
